AGORA2 Enterococcus faecalis ERR2221236: Purine synthesis
Organism: Enterococcus faecalis ERR2221236
11 reactions and 13 genes.

1. adenylsuccinate lyase (ADSL1r), EC 4.3.2.2
   N6-(1,2-Dicarboxyethyl)-AMP <=> AMP + Fumarate  (cytosol)
   Genes: ERR2221236.contigs.RAST.CDS.2094
   Rhea 16856; KEGG R01083; MetaNetX MNXR95493

2. adenylosuccinate lyase (ADSL2r), EC 4.3.2.2
   (S)-2-[5-Amino-1-(5-phospho-D-ribosyl)imidazole-4-carboxamido]succinate <=> 5-Amino-1-(5-Phospho-D-ribosyl)imidazole-4-carboxamide + Fumarate  (cytosol)
   Genes: ERR2221236.contigs.RAST.CDS.2094
   MetaNetX MNXR95494

3. Phosphoribosylaminoimidazolecarboxamide Formyltransferase (AICART), EC 2.1.2.3
   10-Formyltetrahydrofolate + 5-Amino-1-(5-Phospho-D-ribosyl)imidazole-4-carboxamide <=> 5-Formamido-1-(5-phospho-D-ribosyl)imidazole-4-carboxamide + 5,6,7,8-Tetrahydrofolate  (cytosol)
   Genes: ERR2221236.contigs.RAST.CDS.2658 and ERR2221236.contigs.RAST.CDS.2658
   Rhea 22195; KEGG R04560; MetaNetX MNXR95639

4. IMP Cyclohydrolase (IMPC), EC 2.1.2.3, 3.5.4.10
   Water + IMP <=> 5-Formamido-1-(5-phospho-D-ribosyl)imidazole-4-carboxamide  (cytosol)
   Genes: ERR2221236.contigs.RAST.CDS.2658 and ERR2221236.contigs.RAST.CDS.2658
   Rhea 18448; KEGG R01127; MetaNetX MNXR100783

5. Glutamine Phosphoribosyldiphosphate Amidotransferase (GLUPRT), EC 2.4.2.14
   L-glutamine + Water + 5-Phospho-alpha-D-ribose 1-diphosphate => L-glutamate + Diphosphate + 5-Phospho-beta-D-ribosylamine  (cytosol)
   Genes: ERR2221236.contigs.RAST.CDS.2661
   Rhea 14908; KEGG R01072; MetaNetX MNXR100287

6. phosphoribosylglycinamide synthetase (PRAGS), EC 6.3.4.13
   ATP + Glycine + 5-Phospho-beta-D-ribosylamine => ADP + N1-(5-Phospho-D-ribosyl)glycinamide + proton + hydrogenphosphate  (cytosol)
   Genes: ERR2221236.contigs.RAST.CDS.2657
   MetaNetX MNXR69784

7. phosphoribosylglycinamide formyltransferase, irreversible (GARFTi), EC 2.1.2.2
   10-Formyltetrahydrofolate + N1-(5-Phospho-D-ribosyl)glycinamide => N2-Formyl-N1-(5-phospho-D-ribosyl)glycinamide + proton + 5,6,7,8-Tetrahydrofolate  (cytosol)
   Genes: ERR2221236.contigs.RAST.CDS.2659
   MetaNetX MNXR2551

8. Phosphoribosylformylglycinamidine Synthase (PRFGS), EC 6.3.5.3
   ATP + N2-Formyl-N1-(5-phospho-D-ribosyl)glycinamide + L-glutamine + Water => ADP + 2-(Formamido)-N1-(5-phospho-D-ribosyl)acetamidine + L-glutamate + proton + hydrogenphosphate  (cytosol)
   Genes: ERR2221236.contigs.RAST.CDS.2663 and ERR2221236.contigs.RAST.CDS.2664 and ERR2221236.contigs.RAST.CDS.2662
   MetaNetX MNXR103165

9. phosphoribosylaminoimidazole synthase (PRAIS), EC 6.3.3.1
   ATP + 2-(Formamido)-N1-(5-phospho-D-ribosyl)acetamidine => ADP + 5-amino-1-(5-phospho-D-ribosyl)imidazole + 2 proton + hydrogenphosphate  (cytosol)
   Genes: ERR2221236.contigs.RAST.CDS.2660
   MetaNetX MNXR103157

10. Phosphoribosylaminoimidazole carboxylase (AIRC4), EC 4.1.1.21
   5-amino-1-(5-phospho-D-ribosyl)imidazole + ATP + Bicarbonate => 5-amino-1-(5-phospho-D-ribosyl)imidazole-4-carboxylate + ADP + proton + hydrogenphosphate  (cytosol)
   Genes: ERR2221236.contigs.RAST.CDS.2667 and (ERR2221236.contigs.RAST.CDS.2666 or ERR2221236.contigs.RAST.CDS.2095)
   MetaNetX MNXR79878

11. phosphoribosylaminoimidazolesuccinocarboxamide synthase (PRASCSi), EC 6.3.2.6
   5-amino-1-(5-phospho-D-ribosyl)imidazole-4-carboxylate + L-aspartate + ATP => (S)-2-[5-Amino-1-(5-phospho-D-ribosyl)imidazole-4-carboxamido]succinate + ADP + proton + hydrogenphosphate  (cytosol)
   Genes: ERR2221236.contigs.RAST.CDS.2665
   MetaNetX MNXR103158

Genes: ERR2221236.contigs.RAST.CDS.2094, ERR2221236.contigs.RAST.CDS.2658, ERR2221236.contigs.RAST.CDS.2667, ERR2221236.contigs.RAST.CDS.2666, ERR2221236.contigs.RAST.CDS.2095, ERR2221236.contigs.RAST.CDS.2659, ERR2221236.contigs.RAST.CDS.2661, ERR2221236.contigs.RAST.CDS.2657, ERR2221236.contigs.RAST.CDS.2660, ERR2221236.contigs.RAST.CDS.2665, ERR2221236.contigs.RAST.CDS.2663, ERR2221236.contigs.RAST.CDS.2664, ERR2221236.contigs.RAST.CDS.2662